Organism: Chenopodium quinoa
Source: MapMan bin assignment (MapMan store resource 546)

Genes assigned to this bin (4):
aur62021387-ra aur62012205-ra aur62022838-ra aur62010874-ra

MapMan bin: Phytohormone action > jasmonic acid > perception and signal transduction > receptor complex > component COI
Identifier: 11.7.2.1.1
Parent bin: Phytohormone action > jasmonic acid > perception and signal transduction > receptor complex
